One subsystem of Path2Models BMID000000141929, a genome-scale metabolic model of Ixodes scapularis: 20 reactions and 18 genes.
The model assigns no subsystems; reactions are grouped by the KEGG pathway of their KEGG reaction, so a group may be only a fragment of its pathway. Arrows are two-way because the pipeline did not curate directions.

1. Acetyl-CoA:acetyl-CoA C-acetyltransferase, EC 2.3.1.16, 2.3.1.9
   CoA + acetoacetyl-CoA(4-) <=> 2 acetyl-CoA(4-)  (intracellular)
   Genes: IscW_ISCW016117
   KEGG R00238

2. malonyl-CoA carboxy-lyase (acetyl-CoA-forming), EC 4.1.1.9
   H(+) + malonyl-CoA(5-) <=> CO(2) + acetyl-CoA(4-)  (intracellular)
   Genes: IscW_ISCW010433
   KEGG R00233

3. 3-Oxopropanoate:NAD+ oxidoreductase (decarboxylating, CoA-acetylating), EC 1.2.1.-, 1.2.1.18, 1.2.1.27
   CoA + 3-oxopropanoate + NAD(+) <=> NADH(2-) + CO(2) + acetyl-CoA(4-)  (intracellular)
   Genes: IscW_ISCW017171
   KEGG R00705

4. 3-Oxopropanoate:NADP+ oxidoreductase (decarboxylating, CoA-acetylating), EC 1.2.1.-, 1.2.1.18
   CO(2) + acetyl-CoA(4-) + NADPH <=> CoA + 3-oxopropanoate + NADP(+)  (intracellular)
   Genes: IscW_ISCW017171
   KEGG R00706

5. beta-alanine:2-oxoglutarate aminotransferase, EC 2.6.1.19, 2.6.1.55
   3-oxopropanoate + L-glutamate <=> beta-alanine zwitterion + 2-oxoglutarate  (intracellular)
   Genes: IscW_ISCW019639
   KEGG R00908

6. L-Alanine:3-oxopropanoate aminotransferase, EC 2.6.1.18
   3-oxopropanoate + L-alanine zwitterion <=> beta-alanine zwitterion + pyruvate  (intracellular)
   Genes: IscW_ISCW019639
   KEGG R00907

7. 3-oxopropanoate:NADP+ oxidoreductase (CoA-malonylating), EC 1.2.1.-, 1.2.1.18, 1.2.1.75
   H(+) + malonyl-CoA(5-) + NADPH <=> CoA + 3-oxopropanoate + NADP(+)  (intracellular)
   Genes: IscW_ISCW017171
   KEGG R00740

8. Acetyl-CoA:carbon-dioxide ligase (ADP-forming), EC 6.4.1.2
   H(+) + malonyl-CoA(5-) + ADP + phosphate <=> acetyl-CoA(4-) + ATP + bicarbonate  (intracellular)
   Genes: IscW_ISCW021913
   KEGG R00742

9. Propanoyl-CoA:carbon-dioxide ligase (ADP-forming), EC 6.4.1.3
   H(+) + (S)-methylmalonyl-CoA(5-) + ADP + phosphate <=> ATP + bicarbonate + propionyl-CoA(4-)  (intracellular)
   Genes: IscW_ISCW020769 or IscW_ISCW020770
   KEGG R01859

10. (S)-Methylmalonate semialdehyde:NAD+ oxidoreductase (CoA-propanoylating), EC 1.2.1.27
   CoA + NAD(+) + (S)-methylmalonate semialdehyde <=> NADH(2-) + CO(2) + propionyl-CoA(4-)  (intracellular)
   Genes: IscW_ISCW017171
   KEGG R00935

11. 3-Oxopropanoate:NAD+ oxidoreductase (decarboxylating, CoA-acetylating), EC 1.2.1.18
   H(+) + NADH(2-) + (R)-methylmalonyl-CoA(5-) <=> CoA + NAD(+) + (S)-methylmalonate semialdehyde  (intracellular)
   Genes: IscW_ISCW017171
   KEGG R03381

12. Propionyladenylate:CoA propionyltransferase, EC 6.2.1.1, 6.2.1.17
   H(+) + AMP + propionyl-CoA(4-) <=> CoA + propanoyl-AMP(1-)  (intracellular)
   Genes: IscW_ISCW002566 or IscW_ISCW016681
   KEGG R00926

13. ATP:propanoate adenylyltransferase, EC 2.8.3.1, 6.2.1.1, 6.2.1.17
   H(+) + ATP + propionate <=> diphosphate(3-) + propanoyl-AMP(1-)  (intracellular)
   Genes: IscW_ISCW002566 or IscW_ISCW016681
   KEGG R01354

14. Propanoyl-CoA:(acceptor) 2,3-oxidoreductase, EC 1.3.8.7, 1.3.99.3
   Electron-transferring flavoprotein + propionyl-CoA(4-) <=> a reduced electron-transfer flavoprotein + acryloyl-CoA(4-)  (intracellular)
   Genes: IscW_ISCW001274
   KEGG R04432

15. 3-Hydroxypropionyl-CoA hydro-lyase, EC 4.2.1.116, 4.2.1.17
   H2O + acryloyl-CoA(4-) <=> 3-hydroxypropanoyl-CoA(4-)  (intracellular)
   Genes: IscW_ISCW005458 or IscW_ISCW012475
   KEGG R03045

16. R03158, EC 3.1.2.4
   H(+) + CoA + 3-hydroxypropanoate <=> 3-hydroxypropanoyl-CoA(4-) + H2O  (intracellular)
   Genes: IscW_ISCW010016
   KEGG R03158

17. Succinate:CoA ligase (ADP-forming), EC 6.2.1.4, 6.2.1.5
   ADP + phosphate + succinyl-CoA(5-) <=> CoA + succinate(2-) + ATP  (intracellular)
   Genes: IscW_ISCW011750 or IscW_ISCW015999 or IscW_ISCW020686
   KEGG R00405

18. Succinate:CoA ligase (GDP-forming), EC 6.2.1.4
   H(+) + CoA + succinate(2-) + GTP <=> GDP(2-) + phosphate + succinyl-CoA(5-)  (intracellular)
   Genes: IscW_ISCW011750 or IscW_ISCW015999 or IscW_ISCW020686
   KEGG R00432

19. (R)-Methylmalonyl-CoA CoA-carbonylmutase, EC 5.4.99.2
   succinyl-CoA(5-) <=> (R)-methylmalonyl-CoA(5-)  (intracellular)
   Genes: IscW_ISCW020522
   KEGG R00833

20. Methylmalonyl-CoA epimerase, EC 5.1.99.1
   (R)-methylmalonyl-CoA(5-) <=> (S)-methylmalonyl-CoA(5-)  (intracellular)
   Genes: IscW_ISCW003889
   KEGG R02765

Subsystem: Propanoate metabolism